UMP biosynthesis via salvage pathway in Vibrio caribbeanicus ATCC BAA-2122

Class: Pyrimidine metabolism. Proteins placed by automatic annotation (unreviewed entries).

Sub-pathway: UMP from uridine
Step 1 of 1: uridine/cytidine kinase (EC 2.7.1.48). Genes: udk (VIBC2010_03792, E3BLA0)
  cytidine + ATP = CMP + ADP + H(+) [RHEA:24674]
  uridine + ATP = UMP + ADP + H(+) [RHEA:16825]

Sub-pathway: uracil from uridine (phosphorylase route)
Step 1 of 1: uridine phosphorylase (EC 2.4.2.3); pyrimidine-nucleoside phosphorylase (EC 2.4.2.2). Genes: VIBC2010_03827 (E3BLA7)
  uridine + phosphate = alpha-D-ribose 1-phosphate + uracil [RHEA:24388]

Sub-pathway: UMP from uracil
Step 1 of 1: uracil phosphoribosyltransferase (EC 2.4.2.9). Genes: upp (VIBC2010_02401, E3BPV6)
  UMP + diphosphate = 5-phospho-alpha-D-ribose 1-diphosphate + uracil [RHEA:13017]
